3,4-dihydroxybenzoate biosynthesis in Paracoccus alkanivorans

Class: Aromatic compound metabolism. Proteins placed by automatic annotation (unreviewed entries).

Sub-pathway: 3,4-dihydroxybenzoate from 3-dehydroquinate
Step 2 of 2: 3-dehydroshikimate dehydratase (EC 4.2.1.118). Genes: C9E81_19520 (A0A3M0M344)
  3-dehydroshikimate = 3,4-dihydroxybenzoate + H2O [RHEA:24848]
